Organism: Candidatus Vesicomyosocius okutanii HA, genome GCF_000010405.1 (Gammaproteobacteria); 4 of 8 orthologous groups of one pathway present.

- PlsC, 1-acyl-sn-glycerol-3-phosphate acyltransferase (COG0204; EC 2.3.1.51): COSY_RS02235 (WP_011929839.1, 233 aa)
  a 1-acyl-sn-glycero-3-phosphate + an acyl-CoA = a 1,2-diacyl-sn-glycero-3-phosphate + CoA
- CdsA, CDP-diglyceride synthetase (COG0575; EC 2.7.7.41): COSY_RS00130 (WP_011929435.1, 266 aa)
  a 1,2-diacyl-sn-glycero-3-phosphate + CTP + H(+) = a CDP-1,2-diacyl-sn-glycerol + diphosphate
- Psd, Phosphatidylserine decarboxylase (COG0688; EC 4.1.1.65): COSY_RS01625 (WP_011929725.1, 270 aa)
  a 1,2-diacyl-sn-glycero-3-phospho-L-serine + H(+) = a 1,2-diacyl-sn-glycero-3-phosphoethanolamine + CO2
- PgsA, Phosphatidylglycerophosphate synthase (COG0558; EC 2.7.8.5): COSY_RS00775 (WP_011929559.1, 192 aa), COSY_RS01240 (WP_011929651.1, 188 aa)
  a CDP-1,2-diacyl-sn-glycerol + sn-glycerol 3-phosphate = a 1,2-diacyl-sn-glycero-3-phospho-(1'-sn-glycero-3'-phosphate) + CMP + H(+)
Not found in this genome: PlsB (COG2937), Cls (COG1502), PgpA (COG1267), PgpB (COG0671)

Pathway or system: Phospholipid biosynthesis.
